N(7)-methylguanine-tRNA biosynthesis in Mucilaginibacter aquatilis

Class: tRNA modification. Proteins placed by automatic annotation (unreviewed entries).

Member: tRNA (guanine(46)-N(7))-methyltransferase (EC 2.1.1.33). Genes: trmB (GO816_04975, A0A6I4IQ47)
  guanosine(46) in tRNA + S-adenosyl-L-methionine = N(7)-methylguanosine(46) in tRNA + S-adenosyl-L-homocysteine [RHEA:42708]
